PHAs Metabolism in Lactobacillus perolens DSM 12744
Subsystem of EMBL GEMs Lactobacillus perolens DSM 12744, a genome-scale metabolic model of Lactobacillus perolens DSM 12744. It holds 4 reactions and 1 gene.
The model file names no subsystems; reactions are grouped by the subsystem or pathway that their identifiers have in BiGG, VMH, KEGG or MetaCyc, so a group may be only a fragment of its pathway.

- (R)-3-Hydroxytetradecanoyl-[acyl-carrier protein] + CoA ⇌ Acyl carrier protein + (R)-3-hydroxytetradecanoyl-coa in the cytosol. 3 Hydroxyacyl ACPCoA Transacylase, no gene assigned.
- (R)-3-Hydroxyoctanoyl-[acyl-carrier protein] + CoA ⇌ Acyl carrier protein + (R)-Hydroxyoctanoyl-CoA in the cytosol. 3 Hydroxyacyl ACPCoA Transacylase, no gene assigned.
- 3-Oxooctanoyl-CoA + H+ + NADPH ⇌ NADP+ + (R)-Hydroxyoctanoyl-CoA in the cytosol. 3R  3 Hydroxyacyl CoANADP oxidoreductase (EC 1.1.1.36), encoded by WP_057817064.1.
- 3-Oxotetradecanoyl-CoA + H+ + NADPH ⇌ NADP+ + (R)-3-hydroxytetradecanoyl-coa in the cytosol. 3R  3 Hydroxyacyl CoANADP oxidoreductase (EC 1.1.1.36), encoded by WP_057817064.1.